Vocar.0005s0477 targets
Volvox carteri, PlantRegMap

Method: promoter scan with the factor's binding motif, no further support

Genes with the motif in their promoter (255):
Vocar.0001s0250, Vocar.0001s0300, Vocar.0001s0410, Vocar.0001s0421, Vocar.0001s0422, Vocar.0001s0426, Vocar.0001s0427, Vocar.0001s0464, Vocar.0001s0465, Vocar.0001s0476, Vocar.0001s0477, Vocar.0001s0478, Vocar.0001s0529, Vocar.0001s0675, Vocar.0001s0676, Vocar.0001s0740, Vocar.0001s0750, Vocar.0001s0782, Vocar.0001s0891, Vocar.0001s0892, Vocar.0001s0908, Vocar.0001s1014, Vocar.0001s1015, Vocar.0001s1045, Vocar.0001s1051,
Vocar.0001s1052, Vocar.0001s1205, Vocar.0001s1293, Vocar.0001s1385, Vocar.0001s1498, Vocar.0001s1521, Vocar.0001s1554, Vocar.0001s1621, Vocar.0001s1639, Vocar.0002s0014, Vocar.0002s0015, Vocar.0002s0035, Vocar.0002s0079, Vocar.0002s0080, Vocar.0002s0166, Vocar.0002s0193, Vocar.0002s0280, Vocar.0002s0379, Vocar.0002s0513, Vocar.0002s0519, Vocar.0002s0637, Vocar.0002s0638, Vocar.0002s0675, Vocar.0003s0065, Vocar.0003s0081,
Vocar.0003s0366, Vocar.0003s0367, Vocar.0003s0369, Vocar.0003s0394, Vocar.0003s0431, Vocar.0003s0432, Vocar.0003s0461, Vocar.0003s0462, Vocar.0003s0494, Vocar.0004s0161, Vocar.0004s0317, Vocar.0004s0374, Vocar.0004s0480, Vocar.0005s0016, Vocar.0005s0022, Vocar.0005s0111, Vocar.0005s0142, Vocar.0005s0143, Vocar.0005s0153, Vocar.0005s0154, Vocar.0005s0299, Vocar.0005s0327, Vocar.0005s0356, Vocar.0005s0396, Vocar.0006s0010,
Vocar.0006s0024, Vocar.0006s0096, Vocar.0006s0104, Vocar.0006s0231, Vocar.0006s0249, Vocar.0006s0272, Vocar.0006s0316, Vocar.0006s0382, Vocar.0006s0455, Vocar.0006s0474, Vocar.0007s0069, Vocar.0007s0441, Vocar.0007s0459, Vocar.0008s0044, Vocar.0008s0140, Vocar.0008s0205, Vocar.0008s0258, Vocar.0008s0375, Vocar.0008s0453, Vocar.0008s0454, Vocar.0009s0011, Vocar.0009s0250, Vocar.0009s0342, Vocar.0009s0372, Vocar.0011s0062,
Vocar.0011s0090, Vocar.0011s0091, Vocar.0011s0211, Vocar.0011s0274, Vocar.0012s0031, Vocar.0012s0039, Vocar.0012s0103, Vocar.0012s0164, Vocar.0012s0257, Vocar.0012s0282, Vocar.0012s0298, Vocar.0013s0055, Vocar.0013s0189, Vocar.0013s0246, Vocar.0013s0272, Vocar.0013s0302, Vocar.0014s0072, Vocar.0014s0083, Vocar.0014s0278, Vocar.0015s0244, Vocar.0015s0245, Vocar.0015s0256, Vocar.0015s0257, Vocar.0015s0288, Vocar.0015s0324,
Vocar.0015s0325, Vocar.0015s0355, Vocar.0016s0037, Vocar.0016s0063, Vocar.0016s0145, Vocar.0017s0044, Vocar.0017s0045, Vocar.0017s0173, Vocar.0017s0180, Vocar.0017s0197, Vocar.0017s0198, Vocar.0017s0202, Vocar.0018s0003, Vocar.0018s0004, Vocar.0018s0008, Vocar.0018s0095, Vocar.0018s0158, Vocar.0018s0233, Vocar.0019s0026, Vocar.0019s0071, Vocar.0019s0072, Vocar.0019s0099, Vocar.0020s0049, Vocar.0020s0093, Vocar.0020s0094,
Vocar.0020s0114, Vocar.0020s0116, Vocar.0020s0124, Vocar.0021s0030, Vocar.0021s0055, Vocar.0021s0118, Vocar.0022s0082, Vocar.0022s0092, Vocar.0022s0140, Vocar.0022s0141, Vocar.0022s0144, Vocar.0022s0145, Vocar.0023s0010, Vocar.0023s0056, Vocar.0023s0099, Vocar.0024s0090, Vocar.0024s0091, Vocar.0024s0092, Vocar.0024s0108, Vocar.0024s0109, Vocar.0024s0236, Vocar.0025s0076, Vocar.0025s0188, Vocar.0026s0044, Vocar.0026s0131,
Vocar.0027s0003, Vocar.0027s0098, Vocar.0027s0125, Vocar.0027s0146, Vocar.0027s0162, Vocar.0028s0047, Vocar.0028s0104, Vocar.0028s0112, Vocar.0028s0113, Vocar.0028s0164, Vocar.0028s0165, Vocar.0028s0186, Vocar.0029s0033, Vocar.0029s0112, Vocar.0029s0148, Vocar.0030s0065, Vocar.0030s0128, Vocar.0030s0142, Vocar.0030s0143, Vocar.0031s0003, Vocar.0031s0017, Vocar.0031s0063, Vocar.0031s0070, Vocar.0031s0121, Vocar.0032s0099,
Vocar.0032s0101, Vocar.0032s0114, Vocar.0032s0151, Vocar.0033s0035, Vocar.0033s0074, Vocar.0033s0075, Vocar.0034s0014, Vocar.0036s0022, Vocar.0036s0111, Vocar.0037s0149, Vocar.0038s0006, Vocar.0038s0014, Vocar.0038s0046, Vocar.0039s0006, Vocar.0039s0011, Vocar.0039s0013, Vocar.0039s0078, Vocar.0041s0062, Vocar.0042s0027, Vocar.0042s0028, Vocar.0042s0029, Vocar.0042s0040, Vocar.0042s0055, Vocar.0045s0003, Vocar.0045s0038,
Vocar.0045s0062, Vocar.0045s0063, Vocar.0045s0073, Vocar.0047s0049, Vocar.0049s0019, Vocar.0052s0043, Vocar.0052s0044, Vocar.0053s0033, Vocar.0053s0034, Vocar.0053s0067, Vocar.0053s0068, Vocar.0054s0022, Vocar.0055s0022, Vocar.0055s0034, Vocar.0056s0035, Vocar.0058s0003, Vocar.0058s0019, Vocar.0063s0044, Vocar.0064s0018, Vocar.0064s0033, Vocar.0070s0021, Vocar.0072s0019, Vocar.0073s0031, Vocar.0073s0032, Vocar.0074s0015,
Vocar.0075s0006, Vocar.0082s0004, Vocar.0083s0022, Vocar.0122s0001, Vocar.0258s0002
